Organism: Fusobacterium necrogenes. Proteins placed by automatic annotation (unreviewed entries).

Sub-pathway: CMP-3-deoxy-D-manno-octulosonate from 3-deoxy-D-manno-octulosonate and CTP
Step 1 of 1: 3-deoxy-manno-octulosonate cytidylyltransferase (EC 2.7.7.38). Genes: kdsB (NCTC10723_01205, A0A377GXM4)
  3-deoxy-alpha-D-manno-oct-2-ulosonate + CTP = CMP-3-deoxy-beta-D-manno-octulosonate + diphosphate [RHEA:23448]

Pathway: CMP-3-deoxy-D-manno-octulosonate biosynthesis (nucleotide-sugar biosynthesis) in Fusobacterium necrogenes.
